Organism: Mus musculus (translated from human by orthology)

Regulation collected from pathway and interaction resources:
- Epha2 (Ephrin type-A receptor 2) acts on [this gene product] [CellCall, DIP, DOMINO, HINT, HPMR, HPRD, IntAct, Lit-BM-17, PhosphoPoint, SPIKE, Wang; PMID 20505120, 22244754, 8139691, 19525919, 19573808, 11248553, 14692877, 7973638, 8755474]
- Epha4 (Ephrin type-A receptor 4) acts on [this gene product] [CellCall, DIP, HPRD, Lit-BM-17, PhosphoPoint, SPIKE, Wang; PMID 19836338, 8755474, 10366629, 16189514]
- Epha1 (Ephrin type-A receptor 1) acts on [this gene product] [CellCall, HPMR, HPRD, PhosphoPoint, Wang; PMID 9330863, 11519828, 8755474]
- Epha7 (Ephrin type-A receptor 7) acts on [this gene product] [CellCall, HPMR, HPRD, PhosphoPoint, SPIKE; PMID 9330863, 8755474, 16189514]
- Ephb1 (Ephrin type-B receptor 1) acts on [this gene product] [HPRD, PhosphoPoint; PMID 7973638, 8070404, 8755474]
- Epha3 acts on [this gene product] [CellCall, CellPhoneDB, HPRD, PhosphoPoint, Wang; PMID 8070404]
- Epha5 acts on [this gene product] [CellCall, HPRD, PhosphoPoint; PMID 8755474]
- Epha8 (Ephrin type-A receptor 8) acts on [this gene product] [CellCall, HPRD, PhosphoPoint; PMID 10515610]
- Signalling regulators without a cited paper, each activates [this gene product]: Arnt, Cdh1, Ctnna1, Ctnnb1, Ctnnd1, Epas1 [Wang]
- Signalling regulators without a cited paper, each inhibits [this gene product]: Blk, Fgr, Fyn, Hck, Lck, Lyn, Src, Yes1 [Wang]
- Signalling regulators without a cited paper, each acts on [this gene product]: Tgfbr1 [PhosphoPoint]
- Hic1 (Hypermethylated in cancer 1 protein) represses transcription of [this gene product] [ExTRI, SIGNOR; PMID 20154726]
- Hif1a (Hypoxia-inducible factor 1-alpha) regulates transcription of [this gene product] [HTRIdb; PMID 19828020]
- Binding partners, no direction known: Eef1g [HPRD, SPIKE; PMID 16169070]; Kat5 [HPRD, SPIKE; PMID 16169070]; Ppbp [HPRD, Lit-BM-17, SPIKE; PMID 16169070, 21900206]

Target: Efna1
Identifier: P52793
Protein name: Ephrin-A1